A KEGG organism pathway
Organism: Sideroxydans lithotrophicus (Prokaryotes > Bacteria > Betaproteobacteria > Sideroxydans)
Derived from the reference map by orthology, which does not show that the pathway is active here.

[Reaction sequence 1]
1) Sedoheptulose 7-phosphate <=> D-glycero-beta-D-manno-Heptose 7-phosphate (R05645, EC 5.3.1.28). Catalysed by D-sedoheptulose 7-phosphate isomerase: Slit_2965.
2) D-glycero-beta-D-manno-Heptose 7-phosphate => D-glycero-beta-D-manno-Heptose 1,7-bisphosphate. ATP + D-glycero-beta-D-manno-Heptose 7-phosphate <=> ADP + D-glycero-beta-D-manno-Heptose 1,7-bisphosphate (R05646, EC 2.7.1.167). Catalysed by D-glycero-beta-D-manno-heptose-7-phosphate kinase: Slit_2055.
3) D-glycero-beta-D-manno-Heptose 1,7-bisphosphate => D-glycero-beta-D-manno-Heptose 1-phosphate. D-glycero-beta-D-manno-Heptose 1,7-bisphosphate + H2O <=> D-glycero-beta-D-manno-Heptose 1-phosphate + Orthophosphate (R05647, EC 3.1.3.82). Catalysed by D-glycero-D-manno-heptose 1,7-bisphosphate phosphatase: Slit_0470.
4) D-glycero-beta-D-manno-Heptose 1-phosphate => ADP-D-glycero-beta-D-manno-heptose. ATP + D-glycero-beta-D-manno-Heptose 1-phosphate <=> Diphosphate + ADP-D-glycero-beta-D-manno-heptose (R05644, EC 2.7.7.70). Catalysed by D-glycero-beta-D-manno-heptose 1-phosphate adenylyltransferase: Slit_2967.
5) ADP-D-glycero-beta-D-manno-heptose <=> ADP-L-glycero-beta-D-manno-heptose (R05176, EC 5.1.3.20). Catalysed by ADP-L-glycero-D-manno-heptose 6-epimerase: Slit_2054.

[Reaction sequence 2]
1) D-Ribulose 5-phosphate <=> D-Arabinose 5-phosphate. D-Arabinose 5-phosphate <=> D-Ribulose 5-phosphate (R01530, EC 5.3.1.13). Catalysed by arabinose-5-phosphate isomerase: Slit_0441.
2) D-Arabinose 5-phosphate => 3-Deoxy-D-manno-octulosonate 8-phosphate. 3-Deoxy-D-manno-octulosonate 8-phosphate + Orthophosphate <=> Phosphoenolpyruvate + D-Arabinose 5-phosphate + H2O (R03254, EC 2.5.1.55). Catalysed by 2-dehydro-3-deoxyphosphooctonate aldolase (KDO 8-P synthase): Slit_1885.
3) 3-Deoxy-D-manno-octulosonate 8-phosphate => 3-Deoxy-D-manno-octulosonate. 3-Deoxy-D-manno-octulosonate 8-phosphate + H2O <=> 3-Deoxy-D-manno-octulosonate + Orthophosphate (R03350, EC 3.1.3.45). Catalysed by 3-deoxy-D-manno-octulosonate 8-phosphate phosphatase (KDO 8-P phosphatase): Slit_0440.
4) 3-Deoxy-D-manno-octulosonate => CMP-3-deoxy-D-manno-octulosonate. CTP + 3-Deoxy-D-manno-octulosonate <=> Diphosphate + CMP-3-deoxy-D-manno-octulosonate (R03351, EC 2.7.7.38). Catalysed by 3-deoxy-manno-octulosonate cytidylyltransferase (CMP-KDO synthetase): Slit_1362.

[Reaction sequence 3]
1) D-Glucose 1-phosphate => dTDP-glucose. dTTP + D-Glucose 1-phosphate <=> Diphosphate + dTDP-glucose (R02328, EC 2.7.7.24). Catalysed by glucose-1-phosphate thymidylyltransferase: Slit_2909.
2) dTDP-glucose => dTDP-4-oxo-6-deoxy-D-glucose. dTDP-glucose <=> dTDP-4-oxo-6-deoxy-D-glucose + H2O (R06513, EC 4.2.1.46). Catalysed by dTDP-glucose 4,6-dehydratase: Slit_2907.
3) dTDP-4-oxo-6-deoxy-D-glucose <=> dTDP-4-dehydro-beta-L-rhamnose (R06514, EC 5.1.3.13). Catalysed by dTDP-4-dehydrorhamnose 3,5-epimerase: Slit_2897, Slit_2910.
4) dTDP-4-dehydro-beta-L-rhamnose => dTDP-L-rhamnose. dTDP-L-rhamnose + NADP+ <=> dTDP-4-dehydro-beta-L-rhamnose + NADPH + H+ (R02777, EC 1.1.1.133). Catalysed by dTDP-4-dehydrorhamnose reductase: Slit_2911.

[Reaction sequence 4]
1) GDP-mannose => GDP-4-dehydro-6-deoxy-D-mannose. GDP-mannose <=> GDP-4-dehydro-6-deoxy-D-mannose + H2O (R00888, EC 4.2.1.47). Catalysed by GDPmannose 4,6-dehydratase: Slit_2902.
2) GDP-4-dehydro-6-deoxy-D-mannose => GDP-4-dehydro-3,6-dideoxy-alpha-D-mannose. GDP-4-dehydro-6-deoxy-D-mannose + L-Glutamate <=> GDP-4-dehydro-3,6-dideoxy-alpha-D-mannose + 2-Oxoglutarate + Ammonia (R11409, EC 4.2.1.168). Catalysed by GDP-4-dehydro-6-deoxy-alpha-D-mannose 3-dehydratase: Slit_2900.
3) GDP-4-dehydro-3,6-dideoxy-alpha-D-mannose => GDP-beta-L-colitose. GDP-beta-L-colitose + NAD+ <=> GDP-4-dehydro-3,6-dideoxy-alpha-D-mannose + NADH + H+ (R10420, EC 1.1.1.356). Catalysed by GDP-L-colitose synthase: Slit_2901. Alternatively: GDP-beta-L-colitose + NADP+ <=> GDP-4-dehydro-3,6-dideoxy-alpha-D-mannose + NADPH + H+ (R10421, EC 1.1.1.356). Catalysed by GDP-L-colitose synthase: Slit_2901.

[Reaction sequence 5 (genes listed for only part of it)]
1) D-Glucose 1-phosphate <=> CDP-glucose. CTP + D-Glucose 1-phosphate <=> Diphosphate + CDP-glucose (R00956, EC 2.7.7.33). Catalysed by glucose-1-phosphate cytidylyltransferase: Slit_2899.
2) CDP-glucose => CDP-4-dehydro-6-deoxy-D-glucose. CDP-glucose <=> CDP-4-dehydro-6-deoxy-D-glucose + H2O (R02426, EC 4.2.1.45). Catalysed by CDP-glucose 4,6-dehydratase: Slit_2898.
3) CDP-4-dehydro-6-deoxy-D-glucose => CDP-4-dehydro-3,6-dideoxy-D-glucose. CDP-4-dehydro-3,6-dideoxy-D-glucose + NAD+ + H2O <=> CDP-4-dehydro-6-deoxy-D-glucose + NADH + H+ (R03391, EC 1.17.1.1). Catalysed by CDP-4-dehydro-6-deoxyglucose reductase, E3: Slit_0273, Slit_1671. Alternatively: CDP-4-dehydro-3,6-dideoxy-D-glucose + NADP+ + H2O <=> CDP-4-dehydro-6-deoxy-D-glucose + NADPH + H+ (R03392, EC 1.17.1.1). Catalysed by CDP-4-dehydro-6-deoxyglucose reductase, E3: Slit_0273, Slit_1671.
4) CDP-4-dehydro-3,6-dideoxy-D-glucose => CDP-abequose. Reaction R08711. No gene is listed for this step.

[Reaction sequence 6 (genes listed for only part of it)]
1) UDP-glucose => UDP-glucuronate. UDP-glucose + H2O + 2 NAD+ <=> UDP-glucuronate + 2 NADH + 2 H+ (R00286, EC 1.1.1.22). Catalysed by UDPglucose 6-dehydrogenase: Slit_1377.
2) UDP-glucuronate => UDP-L-Ara4O. Reaction R07658. No gene is listed for this step.
3) UDP-L-Ara4O => UDP-L-Ara4N. Reaction R07659. No gene is listed for this step.
4) UDP-L-Ara4N => UDP-L-Ara4FN. Reaction R07660. No gene is listed for this step.
5) UDP-L-Ara4FN => Undecaprenyl phosphate alpha-L-Ara4FN. UDP-L-Ara4FN + di-trans,poly-cis-Undecaprenyl phosphate <=> Undecaprenyl phosphate alpha-L-Ara4FN + UDP (R07661, EC 2.4.2.53). Catalysed by undecaprenyl-phosphate 4-deoxy-4-formamido-L-arabinose transferase: Slit_1372.
6) Undecaprenyl phosphate alpha-L-Ara4FN => Undecaprenyl phosphate alpha-L-Ara4N. Undecaprenyl phosphate alpha-L-Ara4FN + H2O <=> Undecaprenyl phosphate alpha-L-Ara4N + Formate (R07662, EC 3.5.1.-). Catalysed by undecaprenyl phosphate-alpha-L-ara4FN deformylase: Slit_1375.

[Reaction sequence 7 (genes listed for only part of it)]
1) Sedoheptulose 7-phosphate <=> D-glycero-alpha-D-manno-Heptose 7-phosphate (R09769, EC 5.3.1.28). Catalysed by D-sedoheptulose 7-phosphate isomerase: Slit_2965.
2) D-glycero-alpha-D-manno-Heptose 7-phosphate => D-glycero-alpha-D-manno-Heptose 1,7-bisphosphate. Reaction R09770. No gene is listed for this step.
3) D-glycero-alpha-D-manno-Heptose 1,7-bisphosphate => D-glycero-alpha-D-manno-Heptose 1-phosphate. D-glycero-alpha-D-manno-Heptose 1,7-bisphosphate + H2O <=> D-glycero-alpha-D-manno-Heptose 1-phosphate + Orthophosphate (R09771, EC 3.1.3.83). Catalysed by D-glycero-D-manno-heptose 1,7-bisphosphate phosphatase: Slit_0470.
4) D-glycero-alpha-D-manno-Heptose 1-phosphate => GDP-D-glycero-alpha-D-manno-heptose. Reaction R09772. No gene is listed for this step.

[Reaction sequence 8 (genes listed for only part of it)]
1) UDP-N-acetyl-alpha-D-glucosamine => UDP-2-acetamido-4-dehydro-2,6-dideoxyglucose. Reaction R10266. No gene is listed for this step.
2) UDP-2-acetamido-4-dehydro-2,6-dideoxyglucose => UDP-2-acetamido-2,6-dideoxy-alpha-D-glucose. UDP-2-acetamido-4-dehydro-2,6-dideoxyglucose + NADPH + H+ <=> UDP-2-acetamido-2,6-dideoxy-alpha-D-glucose + NADP+ (R12556, EC 1.1.1.426). Catalysed by UDP-N-acetyl-alpha-D-quinovosamine dehydrogenase: Slit_2882. Alternatively: UDP-2-acetamido-4-dehydro-2,6-dideoxyglucose + NADH + H+ <=> UDP-2-acetamido-2,6-dideoxy-alpha-D-glucose + NAD+ (R12760, EC 1.1.1.426). Catalysed by UDP-N-acetyl-alpha-D-quinovosamine dehydrogenase: Slit_2882.

[Further reactions]
- dTDP-4-oxo-6-deoxy-D-glucose => dTDP-4-amino-4,6-dideoxy-D-glucose. dTDP-4-amino-4,6-dideoxy-D-glucose + 2-Oxoglutarate <=> dTDP-4-oxo-6-deoxy-D-glucose + L-Glutamate (R02773, EC 2.6.1.33). Catalysed by dTDP-4-amino-4,6-dideoxy-D-glucose transaminase: Slit_0603.
- GDP-4-dehydro-6-deoxy-D-mannose => GDP-L-fucose. GDP-L-fucose + NADP+ <=> GDP-4-dehydro-6-deoxy-D-mannose + NADPH + H+ (R05692, EC 1.1.1.271). Catalysed by GDP-L-fucose synthase: Slit_2901.
- UDP-N-acetyl-alpha-D-glucosamine <=> UDP-N-acetyl-D-mannosamine (R00420, EC 5.1.3.14). Catalysed by UDP-N-acetylglucosamine 2-epimerase (non-hydrolysing): Slit_0970.
- D-Mannose 1-phosphate <=> GDP-mannose. GTP + D-Mannose 1-phosphate <=> Diphosphate + GDP-mannose (R00885, EC 2.7.7.13). Catalysed by mannose-1-phosphate guanylyltransferase / mannose-6-phosphate isomerase: Slit_2903.
- D-Glucose 1-phosphate <=> UDP-glucose. UTP + D-Glucose 1-phosphate <=> Diphosphate + UDP-glucose (R00289, EC 2.7.7.9). Catalysed by UTP--glucose-1-phosphate uridylyltransferase: Slit_1293.
- N-Acetyl-alpha-D-glucosamine 1-phosphate => UDP-N-acetyl-alpha-D-glucosamine. UTP + N-Acetyl-alpha-D-glucosamine 1-phosphate <=> Diphosphate + UDP-N-acetyl-alpha-D-glucosamine (R00416, EC 2.7.7.23). Catalysed by bifunctional UDP-N-acetylglucosamine pyrophosphorylase / glucosamine-1-phosphate N-acetyltransferase: Slit_2979.

[Compounds on the reference map, across all species]
UDP-glucose; UDP-N-acetyl-alpha-D-glucosamine; GDP-mannose; D-Glucose 1-phosphate; CMP-N-acetylneuraminate; UDP-glucuronate; D-Ribulose 5-phosphate; UDP-N-acetyl-D-galactosamine; N-Acetylneuraminate; D-Mannose 6-phosphate; GDP-L-fucose; CDP-glucose; D-Mannose 1-phosphate; N-Acetyl-D-mannosamine; dTDP-4-dehydro-beta-L-rhamnose; dTDP-glucose; Ferricytochrome b5; Ferrocytochrome b5; D-Arabinose 5-phosphate; UDP-N-acetyl-D-mannosamine; 3-Deoxy-D-manno-octulosonate; CDP-4-dehydro-6-deoxy-D-glucose; GDP-4-dehydro-6-deoxy-D-mannose; CDP-abequose; UDP-L-rhamnose; UDP-L-iduronate; GDP-6-deoxy-D-talose; GDP-6-deoxy-D-mannose; dTDP-6-deoxy-beta-L-talose; dTDP-L-rhamnose; N-Glycoloyl-neuraminate; CDP-3,6-dideoxy-D-glucose; CDP-3,6-dideoxy-D-mannose; CMP-N-glycoloylneuraminate; UDP-4-dehydro-6-deoxy-D-glucose; CMP-3-deoxy-D-manno-octulosonate; N-Acetyl-D-mannosamine 6-phosphate; dTDP-4-amino-4,6-dideoxy-D-glucose; CDP-4-dehydro-3,6-dideoxy-D-glucose; dTDP-4-amino-4,6-dideoxy-D-galactose; 3-Deoxy-D-manno-octulosonate 8-phosphate; N-Acetyl-alpha-D-glucosamine 1-phosphate; UDP-N-acetyl-2-amino-2-deoxy-D-glucuronate; UDP-2-acetamido-4-dehydro-2,6-dideoxyglucose; UDP-2-acetamido-4-amino-2,4,6-trideoxy-alpha-D-glucose; Sedoheptulose 7-phosphate; dTDP-4-acetamido-4,6-dideoxy-D-glucose; UDP-N-acetyl-D-mannosaminouronate; N-Acetylneuraminate 9-phosphate; ADP-D-glycero-beta-D-manno-heptose; ADP-L-glycero-beta-D-manno-heptose; dTDP-D-fucose; D-glycero-beta-D-manno-Heptose 7-phosphate; D-glycero-beta-D-manno-Heptose 1-phosphate; D-glycero-beta-D-manno-Heptose 1,7-bisphosphate; dTDP-4-oxo-6-deoxy-D-glucose; dTDP-3-oxo-6-deoxy-D-glucose; dTDP-3-amino-3,6-dideoxy-D-glucose; UDP-N-acetyl-D-galactosaminuronic acid; UDP-L-Ara4N; UDP-L-Ara4FN; UDP-L-Ara4O; Undecaprenyl phosphate alpha-L-Ara4FN; Undecaprenyl phosphate alpha-L-Ara4N; CDP-4-dehydro-3,6-dideoxy-D-glucose epimer; CDP-ascarylose; UDP-4-keto-rhamnose; UDP-2,3-diacetamido-2,3-dideoxy-alpha-D-glucuronate; UDP-2,3-diacetamido-2,3-dideoxy-alpha-D-mannuronate; UDP-2-acetamido-2,6-dideoxy-beta-L-arabino-hexos-4-ulose; D-glycero-alpha-D-manno-Heptose 7-phosphate; D-glycero-alpha-D-manno-Heptose 1,7-bisphosphate; D-glycero-alpha-D-manno-Heptose 1-phosphate; GDP-D-glycero-alpha-D-manno-heptose; dTDP-3-amino-3,6-dideoxy-alpha-D-galactopyranose; dTDP-3-dehydro-6-deoxy-alpha-D-galactopyranose; UDP-4-amino-4,6-dideoxy-N-acetyl-beta-L-altrosamine; UDP-2,4-bis(acetamido)-2,4,6-trideoxy-beta-L-altropyranose; 2,4-Bis(acetamido)-2,4,6-trideoxy-beta-L-altropyranose; Pseudaminic acid; CMP-pseudaminic acid; dTDP-3-acetamido-3,6-dideoxy-alpha-D-galactopyranose; UDP-N,N'-diacetylbacillosamine; UDP-2-acetamido-3-amino-2,3-dideoxy-alpha-D-glucuronate; UDP-2-acetamido-2-deoxy-alpha-D-ribo-hex-3-uluronate; dTDP-4-acetamido-4,6-dideoxy-alpha-D-galactose; N,N'-Diacetyllegionaminate; CMP-N,N'-diacetyllegionaminate; 2,4-Diacetamido-2,4,6-trideoxy-D-mannopyranose; GDP-4-dehydro-3,6-dideoxy-alpha-D-mannose; GDP-beta-L-colitose; GDP-4-amino-4,6-dideoxy-alpha-D-mannose; GDP-4-acetamido-4,6-dideoxy-alpha-D-mannose; dTDP-alpha-D-fucofuranose; UDP-2-acetamido-2,6-dideoxy-beta-L-talose; UDP-2-acetamido-2,6-dideoxy-beta-L-lyxo-4-hexulose; UDP-N-acetyl-beta-L-fucosamine; 3-Deoxy-D-glycero-D-galacto-non-2-ulopyranosonate; 3-Deoxy-D-glycero-D-galacto-non-2-ulopyranosonate 9-phosphate; CMP-3-deoxy-D-glycero-D-galacto-non-2-ulopyranosonate; UDP-2-acetamido-2-deoxy-alpha-D-galacturonamide; UDP-2,3-dideoxy-2-acetamido-3-acetamidino-alpha-D-mannuronic acid; UDP-2-acetamido-4-(D-alanylamino)-2,4,6-trideoxy-alpha-D-glucopyranose; UDP-2-acetamido-4-(D-alanylamino)-2,4,6-trideoxy-alpha-D-mannopyranose; 2-Acetamido-4-(D-alanylamino)-2,4,6-trideoxy-D-mannopyranose; 5-N-Acetyl-7-N-(D-alanyl)-legionaminic acid; CMP-5-N-acetyl-7-N-(D-alanyl)-legionaminic acid; UDP-2,4-diacetamido-2,4,6-trideoxy-beta-L-idose; UDP-2,4-diacetamido-2,4,6-trideoxy-beta-L-gulose; 2,4-Diacetamido-2,4,6-trideoxy-beta-L-gulose; 5,7-Diacetamido-3,5,7,9-tetradeoxy-L-glycero-D-galacto-non-2-ulosonic acid; CMP-5,7-diacetamido-3,5,7,9-tetradeoxy-L-glycero-D-galacto-non-2-ulosonic acid; dTDP-3-acetamido-3,6-dideoxy-alpha-D-glucose; UDP-2-acetamido-2,6-dideoxy-alpha-D-galactose; UDP-2-acetamido-2,6-dideoxy-alpha-D-glucose; UDP-2,6-dideoxy-2-acetamidino-beta-L-galactose; UDP-4-amino-4,6-dideoxy-N-acetyl-beta-L-idosamine; GDP-N-formyl-alpha-D-perosamine; UDP-2-acetamido-4-amino-2,4,6-trideoxy-D-galactose; UDP-2-acetamido-2-deoxy-L-altruronic acid; UDP-N-acetyl-alpha-D-xylosamine; UDP-yelosamine

This pathway is O-Antigen nucleotide sugar biosynthesis - Sideroxydans lithotrophicus.
KEGG pathway slt00541
Class: Metabolism > Glycan biosynthesis and metabolism

[Modules complete in this genome]
- CMP-KDO biosynthesis, ribulose-5P => CMP-KDO (M00063)
- ADP-LDmanHep biosynthesis, sedoheptulose-7P => ADP-LDmanHep (M00064)
- dTDP-L-Rha biosynthesis, Glc-1P => dTDP-L-Rha (M00793)
- GDP-L-Fuc biosynthesis, GDP-Man => GDP-L-Fuc (M01016)
- GDP-L-Col biosynthesis, GDP-Man => GDP-L-Col (M01017)

[Related pathways]
- Pentose phosphate pathway; Fructose and mannose metabolism; Amino sugar and nucleotide sugar metabolism; Lipopolysaccharide biosynthesis
